1-deoxy-D-xylulose 5-phosphate biosynthesis in Anaerocolumna cellulosilytica

Class: Metabolic intermediate biosynthesis. Proteins placed by automatic annotation (unreviewed entries).

Sub-pathway: 1-deoxy-D-xylulose 5-phosphate from D-glyceraldehyde 3-phosphate and pyruvate
Step 1 of 1: 1-deoxy-D-xylulose-5-phosphate synthase (EC 2.2.1.7). Genes: dxs (acsn021_32780, A0A6S6R306)
  D-glyceraldehyde 3-phosphate + pyruvate + H(+) = 1-deoxy-D-xylulose 5-phosphate + CO2 [RHEA:12605]
